Organism: Cupriavidus necator N-1, genome GCF_000219215.1 (Betaproteobacteria); 11 of 12 orthologous groups of one pathway present.

- MetL1, Aspartate kinase (COG0527; EC 2.7.2.4): CNE_RS05985 (WP_010808959.1, 416 aa)
  L-aspartate + ATP = 4-phospho-L-aspartate + ADP
- Asd, Aspartate-semialdehyde dehydrogenase (COG0136; EC 1.2.1.11): CNE_RS12180 (WP_013957413.1, 378 aa)
  L-aspartate 4-semialdehyde + phosphate + NADP(+) = 4-phospho-L-aspartate + NADPH + H(+)
- DapA, 4-hydroxy-tetrahydrodipicolinate synthase (COG0329; EC 4.3.3.7): CNE_RS05610 (WP_013956160.1, 294 aa), CNE_RS15425 (WP_013958029.1, 298 aa), CNE_RS18685 (WP_041228511.1, 304 aa), CNE_RS19095 (WP_013951911.1, 310 aa), CNE_RS22235 (WP_049800635.1, 322 aa), CNE_RS26790 (WP_013953429.1, 304 aa)
  L-aspartate 4-semialdehyde + pyruvate = (2S,4S)-4-hydroxy-2,3,4,5-tetrahydrodipicolinate + H2O + H(+)
- DapB, 4-hydroxy-tetrahydrodipicolinate reductase (COG0289; EC 1.17.1.8): CNE_RS15115 (WP_013957968.1, 265 aa), CNE_RS16060 (WP_013958141.1, 269 aa)
  (1) (S)-2,3,4,5-tetrahydrodipicolinate + NAD(+) + H2O = (2S,4S)-4-hydroxy-2,3,4,5-tetrahydrodipicolinate + NADH + H(+). (2) (S)-2,3,4,5-tetrahydrodipicolinate + NADP(+) + H2O = (2S,4S)-4-hydroxy-2,3,4,5-tetrahydrodipicolinate + NADPH + H(+)
- DapD, Tetrahydrodipicolinate N-succinyltransferase (COG2171; EC 2.3.1.117): CNE_RS09745 (WP_013956972.1, 275 aa)
  (S)-2,3,4,5-tetrahydrodipicolinate + succinyl-CoA + H2O = (S)-2-succinylamino-6-oxoheptanedioate + CoA
- AbgB, N-acetyldiaminopimelate deacetylase (COG1473; EC 3.5.1.47): CNE_RS00355 (WP_013955170.1, 415 aa), CNE_RS07200 (WP_013956464.1, 459 aa), CNE_RS08615 (WP_041227916.1, 492 aa), CNE_RS08620 (WP_013956739.1, 476 aa), CNE_RS08635 (WP_013956742.1, 474 aa), CNE_RS15810 (WP_013958098.1, 397 aa), CNE_RS20860 (WP_013952262.1, 391 aa), CNE_RS25215 (WP_013953121.1, 393 aa), CNE_RS28145 (WP_013953690.1, 389 aa)
  N-acetyl-(2S,6S)-2,6-diaminopimelate + H2O = (2S,6S)-2,6-diaminopimelate + acetate
- DapF, Diaminopimelate epimerase (COG0253; EC 5.1.1.7): CNE_RS01070 (WP_013955306.1, 288 aa)
  (2S,6S)-2,6-diaminopimelate = meso-2,6-diaminopimelate
- LysA, Diaminopimelate decarboxylase (COG0019; EC 4.1.1.20): CNE_RS16540 (WP_041228208.1, 419 aa), CNE_RS25315 (WP_013953144.1, 396 aa)
  meso-2,6-diaminopimelate + H(+) = L-lysine + CO2
- ARO8, 2-aminoadipate aminotransferase (COG1167; EC 2.6.1.39): CNE_RS01385 (WP_013955365.1, 486 aa), CNE_RS01435 (WP_013955375.1, 468 aa), CNE_RS04440 (WP_013955943.1, 482 aa), CNE_RS04485 (WP_013955951.1, 478 aa), CNE_RS07855 (WP_013956592.1, 472 aa), CNE_RS08090 (WP_041227899.1, 463 aa), CNE_RS08105 (WP_013956640.1, 403 aa), CNE_RS09390 (WP_013956898.1, 463 aa), CNE_RS12375 (WP_013957451.1, 516 aa), CNE_RS12410 (WP_013957457.1, 396 aa), CNE_RS22695 (WP_041228591.1, 504 aa), CNE_RS25185 (WP_013953115.1, 484 aa), CNE_RS27095 (WP_013953488.1, 520 aa), CNE_RS27385 (WP_013953545.1, 254 aa), CNE_RS27455 (WP_013953559.1, 441 aa), CNE_RS27570 (WP_013953581.1, 512 aa), CNE_RS30610 (WP_013958576.1, 471 aa), CNE_RS30790 (WP_013958617.1, 535 aa), CNE_RS31510 (WP_013958769.1, 505 aa), CNE_RS33090 (WP_013959108.1, 447 aa), CNE_RS41880 (WP_193351075.1, 164 aa)
  L-2-aminoadipate + 2-oxoglutarate = 2-oxoadipate + L-glutamate
- LysX, LysW-2-aminoadipate ligase (COG0189; EC 6.3.2.43): CNE_RS01670 (WP_013955421.1, 322 aa)
  [amino-group carrier protein]-C-terminal-L-glutamate + L-2-aminoadipate + ATP = [amino-group carrier protein]-C-terminal-N-(1,4-dicarboxybutan-1-yl)-L-glutamine + ADP + phosphate + H(+)
- Saccharopine reductase, EC 1.5.1.10 (COG1748): CNE_RS16050 (WP_013958140.1, 393 aa)
Not found in this genome: Lys2b (COG3320)

Pathway or system: Lysine biosynthesis.
